Folate Metabolism in Dietzia maris DSM 43672
Subsystem of EMBL GEMs Dietzia maris DSM 43672, a genome-scale metabolic model of Dietzia maris DSM 43672. It holds 15 reactions and 11 genes.
The model file names no subsystems; reactions are grouped by the subsystem or pathway that their identifiers have in BiGG, VMH, KEGG or MetaCyc, so a group may be only a fragment of its pathway.

reaction | equation | compartment | EC | gene rule | PMID
Folate reductase | NADPH + Folate → 7,8-Dihydrofolate + NADP+ | cytosol | 1.5.1.3 | WP_061228329.1 | -
Glycolaldehyde dehydrogenase | Glycolaldehyde + H2O + NAD+ → Glycolate + 2 H+ + NADH | cytosol | 1.2.1.21 | WP_061915533.1 | -
2-amino-4-hydroxy-6-hydroxymethyldihydropteridine diphosphokinase | ATP + 2 Amino 4 hydroxy 6 hydroxymethyl 7 8 dihydropteridine → AMP + H+ + 2 Amino 4 hydroxy 6 hydroxymethyl 7 8 dihydropteridine diphosphate | cytosol | - | WP_082767574.1 | -
Dihydropteroate synthase | 4-Aminobenzoate + 2 Amino 4 hydroxy 6 hydroxymethyl 7 8 dihydropteridine diphosphate → Dihydropteroate + Diphosphate | cytosol | 2.5.1.15 | WP_082767560.1 or WP_082767580.1 | -
Aminomethyltransferase | 5-Formyltetrahydrofolate + H+ → H2O + 5,10-Methenyltetrahydrofolate | cytosol | 2.1.2.10 | gcvT | -
Methenyltetrahydrofolate cyclohydrolase | H2O + 5,10-Methenyltetrahydrofolate ⇌ 10-Formyltetrahydrofolate + H+ | cytosol | 3.5.4.9 | WP_061914066.1 | -
Formyltetrahydrofolate deformylase | 10-Formyltetrahydrofolate + H2O → Formate + H+ + 5,6,7,8-Tetrahydrofolate | cytosol | 3.5.1.10 | WP_061915368.1 | -
Glycine Cleavage System | Glycine + NAD+ + 5,6,7,8-Tetrahydrofolate → CO2 + 5,10-Methylenetetrahydrofolate + NADH + Ammonium | cytosol | 2.1.2.10 | WP_061228829.1 | -
Methylenetetrahydrofolate dehydrogenase (NADP) | 5,10-Methylenetetrahydrofolate + NADP+ ⇌ 5,10-Methenyltetrahydrofolate + NADPH | cytosol | 1.5.1.5 | WP_061914066.1 | -
Tetrahydrofolate aminomethyltransferase | H2O + 5,10-Methenyltetrahydrofolate → 5-Formyltetrahydrofolate + H+ | cytosol | 2.1.2.10 | - | -
5 formethyltetrahydrofolate cyclo ligase | 5-Formyltetrahydrofolate + ATP → ADP + 5,10-Methenyltetrahydrofolate + Phosphate | cytosol | 6.3.3.2 | WP_063935142.1 | -
Methylenetetrahydrofolate dehydrogenase  NAD | 5,10-Methylenetetrahydrofolate + NAD+ → 5,10-Methenyltetrahydrofolate + NADH | cytosol | 1.5.1.15 | WP_061914066.1 | -
5,10-methylenetetrahydrofolate reductase (NADH) | 2 H+ + 5,10-Methylenetetrahydrofolate + NADH → 5-Methyltetrahydrofolate + NAD+ | cytosol | 1.5.1.20 | WP_061228917.1 | -
5,10-methylenetetrahydrofolate reductase (NADH) | H+ + 5,10-Methylenetetrahydrofolate + NADH → 5-Methyltetrahydrofolate + NAD+ | cytosol | 1.5.1.20 | WP_061228917.1 | -
5 10 methylenetetrahydrofolatereductase  NADPH | 2 H+ + 5,10-Methylenetetrahydrofolate + NADPH → 5-Methyltetrahydrofolate + NADP+ | cytosol | 1.5.1.20 | WP_061228917.1 | -

Genes: WP_082767560.1, WP_082767580.1, WP_061228329.1, gcvT, WP_063935142.1, WP_061915368.1, WP_061915533.1, WP_061228829.1, WP_082767574.1, WP_061914066.1, WP_061228917.1